IMP biosynthesis via de novo pathway in Pan paniscus

Class: Purine metabolism. Proteins placed by automatic annotation (unreviewed entries).

Sub-pathway: 5-amino-1-(5-phospho-D-ribosyl)imidazole from N(2)-formyl-N(1)-(5-phospho-D-ribosyl)glycinamide
Step 2 of 2: phosphoribosylformylglycinamidine cyclo-ligase (EC 6.3.3.1); phosphoribosylamine--glycine ligase (EC 6.3.4.13); phosphoribosylglycinamide formyltransferase 1 (EC 2.1.2.2). Genes: ENSPPAG00000030199.1 (A0A2R9AA76)
  2-formamido-N(1)-(5-O-phospho-beta-D-ribosyl)acetamidine + ATP = 5-amino-1-(5-phospho-beta-D-ribosyl)imidazole + ADP + phosphate + H(+) [RHEA:23032]
  5-phospho-beta-D-ribosylamine + glycine + ATP = N(1)-(5-phospho-beta-D-ribosyl)glycinamide + ADP + phosphate + H(+) [RHEA:17453]
  N(1)-(5-phospho-beta-D-ribosyl)glycinamide + (6R)-10-formyltetrahydrofolate = N(2)-formyl-N(1)-(5-phospho-beta-D-ribosyl)glycinamide + (6S)-5,6,7,8-tetrahydrofolate + H(+) [RHEA:15053]

Sub-pathway: 5-amino-1-(5-phospho-D-ribosyl)imidazole-4-carboxamide from 5-amino-1-(5-phospho-D-ribosyl)imidazole-4-carboxylate
Step 1 of 2: phosphoribosylaminoimidazolesuccinocarboxamide synthase (EC 6.3.2.6); phosphoribosylaminoimidazole carboxylase (EC 4.1.1.21). Genes: ENSPPAG00000035354.1 (A0A2R9B4H7)
  5-amino-1-(5-phospho-D-ribosyl)imidazole-4-carboxylate + L-aspartate + ATP = (2S)-2-[5-amino-1-(5-phospho-beta-D-ribosyl)imidazole-4-carboxamido]succinate + ADP + phosphate + 2 H(+) [RHEA:22628]
  5-amino-1-(5-phospho-D-ribosyl)imidazole-4-carboxylate + H(+) = 5-amino-1-(5-phospho-beta-D-ribosyl)imidazole + CO2 [RHEA:10792]
Step 2 of 2: adenylosuccinate lyase (EC 4.3.2.2). Genes: ENSPPAG00000029448.1 (A0A2R9A5Q2)
  (2S)-2-[5-amino-1-(5-phospho-beta-D-ribosyl)imidazole-4-carboxamido]succinate = 5-amino-1-(5-phospho-beta-D-ribosyl)imidazole-4-carboxamide + fumarate [RHEA:23920]
  N(6)-(1,2-dicarboxyethyl)-AMP = fumarate + AMP [RHEA:16853]

Sub-pathway: IMP from 5-formamido-1-(5-phospho-D-ribosyl)imidazole-4-carboxamide
Step 1 of 1: IMP cyclohydrolase (EC 3.5.4.10); phosphoribosylaminoimidazolecarboxamide formyltransferase (EC 2.1.2.3). Genes: ENSPPAG00000031346.1 (A0A2R9AHH1)
  IMP + H2O = 5-formamido-1-(5-phospho-D-ribosyl)imidazole-4-carboxamide [RHEA:18445]
  (6R)-10-formyltetrahydrofolate + 5-amino-1-(5-phospho-beta-D-ribosyl)imidazole-4-carboxamide = 5-formamido-1-(5-phospho-D-ribosyl)imidazole-4-carboxamide + (6S)-5,6,7,8-tetrahydrofolate [RHEA:22192]
  10-formyldihydrofolate + 5-amino-1-(5-phospho-beta-D-ribosyl)imidazole-4-carboxamide = 5-formamido-1-(5-phospho-D-ribosyl)imidazole-4-carboxamide + 7,8-dihydrofolate [RHEA:59144]

Sub-pathway: N(1)-(5-phospho-D-ribosyl)glycinamide from 5-phospho-alpha-D-ribose 1-diphosphate
Step 1 of 2: amidophosphoribosyltransferase (EC 2.4.2.14). Genes: ENSPPAG00000027343.1 (A0A2R8ZTC7), ENSPPAG00000041710.1 (A0A2R9C821)
  5-phospho-beta-D-ribosylamine + L-glutamate + diphosphate = 5-phospho-alpha-D-ribose 1-diphosphate + L-glutamine + H2O [RHEA:14905]

Not placed at a step:
Other members. Genes: ENSPPAG00000025549.1 (A0A2R8ZP75), ENSPPAG00000034567.1 (A0A2R9B3P6)
